Ubiquinone biosynthesis in Sphingobium chlorophenolicum L-1

Class: Cofactor biosynthesis. Proteins placed by automatic annotation (unreviewed entries).

Member: 4-hydroxybenzoate polyprenyltransferase (EC 2.5.1.39). Genes: ubiA (Sphch_2072, F6EVU6)
  all-trans-octaprenyl diphosphate + 4-hydroxybenzoate = 4-hydroxy-3-(all-trans-octaprenyl)benzoate + diphosphate [RHEA:27782]
Member: 2-methoxy-6-polyprenyl-1,4-benzoquinol methylase (EC 2.1.1.201); demethylmenaquinone methyltransferase (EC 2.1.1.163). Genes: ubiE (Sphch_2915, F6ETX2)
  a 2-methoxy-6-(all-trans-polyprenyl)benzene-1,4-diol + S-adenosyl-L-methionine = a 5-methoxy-2-methyl-3-(all-trans-polyprenyl)benzene-1,4-diol + S-adenosyl-L-homocysteine + H(+) [RHEA:28286]
  a 2-demethylmenaquinol + S-adenosyl-L-methionine = a menaquinol + S-adenosyl-L-homocysteine + H(+) [RHEA:42640]
Member: 3-demethylubiquinol 3-O-methyltransferase (EC 2.1.1.64); 2-polyprenyl-6-hydroxyphenol methylase (EC 2.1.1.222). Genes: ubiG (Sphch_1614, F6EZH2)
  a 3-demethylubiquinol + S-adenosyl-L-methionine = a ubiquinol + S-adenosyl-L-homocysteine + H(+) [RHEA:44380]
  a 3-(all-trans-polyprenyl)benzene-1,2-diol + S-adenosyl-L-methionine = a 2-methoxy-6-(all-trans-polyprenyl)phenol + S-adenosyl-L-homocysteine + H(+) [RHEA:31411]
Member: 3-demethoxyubiquinol 3-hydroxylase (EC 1.14.99.60). Genes: coq7 (Sphch_1908, F6EUD2)
  a 5-methoxy-2-methyl-3-(all-trans-polyprenyl)benzene-1,4-diol + AH2 + O2 = a 3-demethylubiquinol + A + H2O [RHEA:50908]
Other members. Genes: Sphch_2914 (F6ETX1), Sphch_2019 (F6EVD5)
